Pathway: Pyrimidine metabolism - Caldimonas brevitalea
KEGG pathway pbh00240
Organism: Caldimonas brevitalea (Prokaryotes > Bacteria > Betaproteobacteria > Caldimonas)
The steps and any description are KEGG's general ones. This genome's genes are matched to them by orthology.
Class: Metabolism > Nucleotide metabolism

[Pyrimidine deoxyribonucleotide biosynthesis, UDP => dTTP (module M00938, complete in this genome)]
Step 1: UDP => dUDP. dUDP + Thioredoxin disulfide + H2O <=> Thioredoxin + UDP (R02018, EC 1.17.4.1). Catalysed by ribonucleoside-diphosphate reductase alpha chain: AAW51_1051, AAW51_4373, AAW51_4680; ribonucleoside-diphosphate reductase beta chain: AAW51_1052.
Step 2: dUDP <=> dUTP. ATP + dUDP <=> ADP + dUTP (R02331, EC 2.7.4.6). Catalysed by nucleoside-diphosphate kinase: ndk (AAW51_2285).
Step 3: dUTP => dUMP. dUTP + H2O <=> dUMP + Diphosphate (R02100, EC 3.6.1.23). Catalysed by dUTP diphosphatase: dut (AAW51_1687), dut (AAW51_2101).
Step 4: dUMP => dTMP. dUMP + 5,10-Methylenetetrahydrofolate <=> Dihydrofolate + dTMP (R02101, EC 2.1.1.45). Catalysed by thymidylate synthase: thyA (AAW51_3317).
Step 5: dTMP => dTDP. ATP + dTMP <=> ADP + dTDP (R02094, EC 2.7.4.9). Catalysed by dTMP kinase: tmk (AAW51_2839), AAW51_3078.
Step 6: dTDP <=> dTTP. ATP + dTDP <=> ADP + dTTP (R02093, EC 2.7.4.6). Catalysed by nucleoside-diphosphate kinase: ndk.

[Pyrimidine ribonucleotide biosynthesis, UMP => UDP/UTP,CDP/CTP (module M00052, complete in this genome)]
Step 1: UMP <=> UDP. ATP + UMP <=> ADP + UDP (R00158, EC 2.7.4.22). Catalysed by uridylate kinase: pyrH (AAW51_2311).
Step 2: UDP <=> UTP. ATP + UDP <=> ADP + UTP (R00156, EC 2.7.4.6). Catalysed by nucleoside-diphosphate kinase: ndk.
Step 3: UTP => CTP. ATP + UTP + Ammonia <=> ADP + Orthophosphate + CTP (R00571, EC 6.3.4.2). Catalysed by CTP synthase: pyrG (AAW51_3279). Alternatively: ATP + UTP + L-Glutamine + H2O <=> ADP + Orthophosphate + CTP + L-Glutamate (R00573, EC 6.3.4.2). Catalysed by CTP synthase: pyrG.
Step 4: CTP <=> CDP. ATP + CDP <=> ADP + CTP (R00570, EC 2.7.4.6). Catalysed by nucleoside-diphosphate kinase: ndk.

[Deoxyribonucleotide biosynthesis, ADP/GDP/CDP/UDP => dATP/dGTP/dCTP/dUTP (module M00053, complete in this genome)]
Step 1: ADP => dADP. dADP + Thioredoxin disulfide + H2O <=> Thioredoxin + ADP (R02017, EC 1.17.4.1). Catalysed by ribonucleoside-diphosphate reductase alpha chain: AAW51_1051, AAW51_4373, AAW51_4680; ribonucleoside-diphosphate reductase beta chain: AAW51_1052.
Step 2: dADP => dATP. ATP + dADP <=> ADP + dATP (R01137, EC 2.7.4.6). Catalysed by nucleoside-diphosphate kinase: ndk.
Step 3: New starting compound: GDP => dGDP. dGDP + Thioredoxin disulfide + H2O <=> GDP + Thioredoxin (R02019, EC 1.17.4.1). Catalysed by ribonucleoside-diphosphate reductase alpha chain: AAW51_1051, AAW51_4373, AAW51_4680; ribonucleoside-diphosphate reductase beta chain: AAW51_1052.
Step 4: dGDP => dGTP. ATP + dGDP <=> ADP + dGTP (R01857, EC 2.7.4.6). Catalysed by nucleoside-diphosphate kinase: ndk.
Step 5: New starting compound: CDP => dCDP. dCDP + Thioredoxin disulfide + H2O <=> Thioredoxin + CDP (R02024, EC 1.17.4.1). Catalysed by ribonucleoside-diphosphate reductase alpha chain: AAW51_1051, AAW51_4373, AAW51_4680; ribonucleoside-diphosphate reductase beta chain: AAW51_1052.
Step 6: dCDP <=> dCTP. ATP + dCDP <=> ADP + dCTP (R02326, EC 2.7.4.6). Catalysed by nucleoside-diphosphate kinase: ndk.
Step 7: New starting compound: UDP => dUDP. Reaction R02018 (AAW51_1051, AAW51_4373, AAW51_4680, AAW51_1052), as in step 1 of module M00938.
Step 8: dUDP <=> dUTP. Reaction R02331 (ndk), as in step 2 of module M00938.

[De novo pyrimidine biosynthesis, glutamine (+ PRPP) => UMP (module M00051, partly present)]
Step 1: L-Glutamine => Carbamoyl phosphate. 2 ATP + L-Glutamine + HCO3- + H2O <=> 2 ADP + Orthophosphate + L-Glutamate + Carbamoyl phosphate (R00575, EC 6.3.5.5). Catalysed by carbamoyl-phosphate synthase large subunit: carB (AAW51_2215); carbamoyl-phosphate synthase small subunit: carA (AAW51_2214).
Step 2: Carbamoyl phosphate => N-Carbamoyl-L-aspartate. Carbamoyl phosphate + L-Aspartate <=> Orthophosphate + N-Carbamoyl-L-aspartate (R01397, EC 2.1.3.2). Catalysed by aspartate carbamoyltransferase catalytic subunit: pyrB (AAW51_1084).
Step 3: N-Carbamoyl-L-aspartate <=> (S)-Dihydroorotate. (S)-Dihydroorotate + H2O <=> N-Carbamoyl-L-aspartate (R01993, EC 3.5.2.3). Catalysed by dihydroorotase: AAW51_1085, AAW51_1150.
Step 4: (S)-Dihydroorotate <=> Orotate. (S)-Dihydroorotate + Quinone <=> Orotate + Hydroquinone (R01868, EC 1.3.5.2). Catalysed by dihydroorotate dehydrogenase: AAW51_3177.
Step 5: Orotate + 5-Phospho-alpha-D-ribose 1-diphosphate <=> Orotidine 5'-phosphate. Orotidine 5'-phosphate + Diphosphate <=> Orotate + 5-Phospho-alpha-D-ribose 1-diphosphate (R01870, EC 2.4.2.10). Catalysed by orotate phosphoribosyltransferase: pyrE (AAW51_0129).
Step 6: Orotidine 5'-phosphate => UMP. Orotidine 5'-phosphate <=> UMP + CO2 (R00965, EC 4.1.1.23). Catalysed by orotidine-5'-phosphate decarboxylase: pyrF (AAW51_0233).

[Further reactions]
- 3-Ureidopropionate => beta-Alanine. 3-Ureidopropionate + H2O <=> beta-Alanine + CO2 + Ammonia (R00905, EC 3.5.1.6). Catalysed by beta-ureidopropionase / N-carbamoyl-L-amino-acid hydrolase: AAW51_4421.
- (R)-3-Ureidoisobutyrate => (R)-3-Amino-2-methylpropanoate. (R)-3-Ureidoisobutyrate + H2O <=> (R)-3-Amino-2-methylpropanoate + CO2 + Ammonia (R04666, EC 3.5.1.6). Catalysed by beta-ureidopropionase / N-carbamoyl-L-amino-acid hydrolase: AAW51_4421.
- Uracil => (Z)-3-Ureidoacrylate peracid. Uracil + Reduced FMN + Oxygen <=> (Z)-3-Ureidoacrylate peracid + FMN (R09936, EC 1.14.99.46). Catalysed by flavin reductase: rutF (AAW51_2350).
- 3-Oxopropanoate => 3-Hydroxypropanoate. 3-Hydroxypropanoate + NADP+ <=> 3-Oxopropanoate + NADPH + H+ (R09289, EC 1.1.1.-). Catalysed by 3-hydroxypropanoate dehydrogenase: rutE (AAW51_1296).
- Uracil => UMP. UMP + Diphosphate <=> Uracil + 5-Phospho-alpha-D-ribose 1-diphosphate (R00966, EC 2.4.2.9). Catalysed by uracil phosphoribosyltransferase: upp (AAW51_2898); pyrimidine operon attenuation protein / uracil phosphoribosyltransferase: pyrR (AAW51_1083).
- UMP => Uridine. UMP + H2O <=> Uridine + Orthophosphate (R00963, EC 3.1.3.5). Catalysed by 5'-nucleotidase: AAW51_4798, AAW51_4852; 5'/3'-nucleotidase: surE (AAW51_0719), surE (AAW51_2202).
- Uridine <=> Uracil. Uridine + Orthophosphate <=> Uracil + alpha-D-Ribose 1-phosphate (R01876, EC 2.4.2.2). Catalysed by purine/pyrimidine-nucleoside phosphorylase: AAW51_3799.
- dUMP => dUDP. ATP + dUMP <=> ADP + dUDP (R02098, EC 2.7.4.9). Catalysed by dTMP kinase: tmk, AAW51_3078.
- dUMP => Deoxyuridine. dUMP + H2O <=> Deoxyuridine + Orthophosphate (R02102, EC 3.1.3.5). Catalysed by 5'-nucleotidase: AAW51_4798, AAW51_4852; 5'/3'-nucleotidase: surE.
- Deoxyuridine <=> Uracil. Deoxyuridine + Orthophosphate <=> Uracil + 2-Deoxy-D-ribose 1-phosphate (R02484, EC 2.4.2.4). Catalysed by thymidine phosphorylase: deoA (AAW51_2481).
- dTMP => Thymidine. dTMP + H2O <=> Thymidine + Orthophosphate (R01569, EC 3.1.3.5). Catalysed by 5'-nucleotidase: AAW51_4798, AAW51_4852; 5'/3'-nucleotidase: surE.
- Thymidine <=> Thymine + 2-Deoxy-D-ribose 1-phosphate. Thymidine + Orthophosphate <=> Thymine + 2-Deoxy-D-ribose 1-phosphate (R01570, EC 2.4.2.2, 2.4.2.4). Catalysed by thymidine phosphorylase: deoA; purine/pyrimidine-nucleoside phosphorylase: AAW51_3799.
- dTTP => dTMP. dTTP + H2O <=> dTMP + Diphosphate (R11323, EC 3.6.1.-). Catalysed by nucleoside triphosphate pyrophosphatase: maf (AAW51_1561).
- UTP => UMP. UTP + H2O <=> UMP + Diphosphate (R00662, EC 3.6.1.-). Catalysed by nucleoside triphosphate pyrophosphatase: maf; UTP pyrophosphatase: AAW51_1534.
- CTP => CMP. CTP + H2O <=> CMP + Diphosphate (R00515, EC 3.6.1.-). Catalysed by nucleoside triphosphate pyrophosphatase: maf.
- Cytosine => Uracil. Cytosine + H2O <=> Uracil + Ammonia (R00974, EC 3.5.4.1). Catalysed by cytosine/creatinine deaminase: codA (AAW51_3877).
- Cytosine <=> Cytidine. Cytidine + Orthophosphate <=> Cytosine + alpha-D-Ribose 1-phosphate (R02296, EC 2.4.2.2). Catalysed by purine/pyrimidine-nucleoside phosphorylase: AAW51_3799.
- CMP => Cytidine. CMP + H2O <=> Cytidine + Orthophosphate (R00511, EC 3.1.3.5). Catalysed by 5'-nucleotidase: AAW51_4798, AAW51_4852; 5'/3'-nucleotidase: surE.
- dCMP => Deoxycytidine. dCMP + H2O <=> Deoxycytidine + Orthophosphate (R01664, EC 3.1.3.5). Catalysed by 5'-nucleotidase: AAW51_4798, AAW51_4852; 5'/3'-nucleotidase: surE.
- 2'-Deoxy-5-hydroxymethylcytidine-5'-diphosphate => 2'-Deoxy-5-hydroxymethylcytidine-5'-triphosphate. 2'-Deoxy-5-hydroxymethylcytidine-5'-diphosphate + ATP <=> 2'-Deoxy-5-hydroxymethylcytidine-5'-triphosphate + ADP (R00139, EC 2.7.4.6). Catalysed by nucleoside-diphosphate kinase: ndk.
- Deoxycytidine => Deoxyuridine. Deoxycytidine + H2O <=> Deoxyuridine + Ammonia (R02485, EC 3.5.4.5). Catalysed by cytidine deaminase: cdd (AAW51_2482).
- dCTP => dUTP. dCTP + H2O <=> dUTP + Ammonia (R02325, EC 3.5.4.13). Catalysed by dCTP deaminase: dcd (AAW51_1383).
- Cytidine => Uridine. Cytidine + H2O <=> Uridine + Ammonia (R01878, EC 3.5.4.5). Catalysed by cytidine deaminase: cdd.
- 5-Methylcytosine => Thymine. 5-Methylcytosine + H2O <=> Thymine + Ammonia (R01411, EC 3.5.4.1). Catalysed by cytosine/creatinine deaminase: codA.
- 3'-UMP => Uridine. 3'-UMP + H2O <=> Uridine + Orthophosphate (R01877, EC 3.1.3.6). Catalysed by 5'/3'-nucleotidase: surE.
- 3'-CMP => Cytidine. 3'-CMP + H2O <=> Cytidine + Orthophosphate (R02370, EC 3.1.3.6). Catalysed by 5'/3'-nucleotidase: surE.

[Modules complete in this genome]
- Pyrimidine ribonucleotide biosynthesis, UMP => UDP/UTP,CDP/CTP (M00052)
- Deoxyribonucleotide biosynthesis, ADP/GDP/CDP/UDP => dATP/dGTP/dCTP/dUTP (M00053)
- Pyrimidine deoxyribonucleotide biosynthesis, UDP => dTTP (M00938)
